A KEGG organism pathway
Organism: Neisseria zoodegmatis (Prokaryotes > Bacteria > Betaproteobacteria > Neisseria)
The steps and any description are KEGG's general ones. This genome's genes are matched to them by orthology.

[Genes]
- folA (SAMEA4504057_0321): protein FolA [K00287; EC 1.5.1.3]
- thyA (SAMEA4504057_0613): thymidylate synthase [K00560; EC 2.1.1.45]
- glyA (SAMEA4504057_1763): serine hydroxymethyltransferase [K00600; EC 2.1.2.1]
- SAMEA4504057_0266: 5-formyltetrahydrofolate cyclo-ligase [K01934; EC 6.3.3.2]

Name of this pathway: Folate transport and metabolism - Neisseria zoodegmatis
KEGG pathway nzo04981
Class: Organismal Systems > Digestive system
